Redox Metabolism in Zimmermannella bifida NBRC 103089
Subsystem of EMBL GEMs Zimmermannella bifida NBRC 103089, a genome-scale metabolic model of Zimmermannella bifida NBRC 103089. It holds 5 reactions and 3 genes.
The model file names no subsystems; reactions are grouped by the subsystem or pathway that their identifiers have in BiGG, VMH, KEGG or MetaCyc, so a group may be only a fragment of its pathway.

1. Aldehyde dehydrogenase  formaldehyde  NAD, EC 1.2.1.46
   Formaldehyde + H2O + NAD+ -> Formate + 2 H+ + NADH  (cytosol)
   Genes: WP_066057660.1

2. BMNMSHS
   Mycothiol (reduced) + Bimane -> 2 H+ + Bimane conjugated mycothiol (mtb)  (cytosol)

3. Cys-1D-myo-inositol 2-deoxy-D-glucopyranoside synthase
   ATP + L-Cysteine + 1D-myo-inositol 2-deoxy-D-glucopyranoside -> AMP + 2 H+ + Diphosphate + Cys-1D-myo-inositol 2-deoxy-D-glucopyranoside  (cytosol)
   Genes: WP_083524374.1

4. MYCTR
   NADP+ + 2 Mycothiol (reduced) <-> H+ + NADPH + Mycothiol (oxidized - dimer)  (cytosol)
   Genes: WP_066055424.1

5. MYCTR2
   Oxidized glutathione + 2 Mycothiol (reduced) <-> 2 Reduced glutathione + Mycothiol (oxidized - dimer)  (cytosol)
   Genes: WP_066055424.1